Organism: Enhydra lutris kenyoni. Proteins placed by automatic annotation (unreviewed entries).

Sub-pathway: isocitrate from oxaloacetate
Step 1 of 2: citrate synthase (unknown stereospecificity) (EC 2.3.3.16); citrate (Si)-synthase (EC 2.3.3.1). Genes: LOC111160144 (A0A2Y9KXC3)
  oxaloacetate + acetyl-CoA + H2O = citrate + CoA + H(+) [RHEA:16845]
Step 2 of 2: aconitate hydratase (EC 4.2.1.3). Genes: LOC111157631 (A0A2Y9KP91)
  citrate = D-threo-isocitrate [RHEA:10336]

Sub-pathway: succinyl-CoA from 2-oxoglutarate (dehydrogenase route)
Step 1 of 1: dihydrolipoyllysine-residue succinyltransferase (EC 2.3.1.61). Genes: LOC111148511 (A0A2Y9JIG2)
  N(6)-[(R)-dihydrolipoyl]-L-lysyl-[protein] + succinyl-CoA = N(6)-[(R)-S(8)-succinyldihydrolipoyl]-L-lysyl-[protein] + CoA [RHEA:15213]

Sub-pathway: succinate from succinyl-CoA (ligase route)
Step 1 of 1: succinate--CoA ligase (ADP-forming) (EC 6.2.1.5). Genes: LOC111146991 (A0A2Y9JBV5)
  succinate + ATP + CoA = succinyl-CoA + ADP + phosphate [RHEA:17661]
Step 1 of 1: succinate--CoA ligase (ADP-forming) (EC 6.2.1.5); succinate--CoA ligase (GDP-forming) (EC 6.2.1.4). Genes: LOC111148033 (A0A2Y9JGC5)
  succinate + ATP + CoA = succinyl-CoA + ADP + phosphate [RHEA:17661]
  GTP + succinate + CoA = succinyl-CoA + GDP + phosphate [RHEA:22120]
Step 1 of 1: succinate--CoA ligase (GDP-forming) (EC 6.2.1.4). Genes: LOC111144203 (A0A2Y9IZQ4)
  GTP + succinate + CoA = succinyl-CoA + GDP + phosphate [RHEA:22120]

Sub-pathway: fumarate from succinate (eukaryal route)
Step 1 of 1: succinate dehydrogenase (EC 1.3.5.1). Genes: LOC111153400 (A0A2Y9KFC6)
  a quinone + succinate = fumarate + a quinol [RHEA:40523]
Step 1 of 1: succinate dehydrogenase (EC 1.3.5.1). Genes: LOC111154638 (A0A2Y9KAG3)
  a quinone + succinate = fumarate + a quinol [RHEA:40523]
  (R)-malate + a quinone = enol-oxaloacetate + a quinol [RHEA:79827]
  (S)-malate + a quinone = enol-oxaloacetate + a quinol [RHEA:79831]
Step 1 of 1: succinate dehydrogenase (EC 1.3.5.1). Genes: LOC111153400 (A0A2Y9K3L1)
  a quinone + succinate = fumarate + a quinol [RHEA:40523]
  (R)-malate + a quinone = enol-oxaloacetate + a quinol [RHEA:79827]
  (S)-malate + a quinone = enol-oxaloacetate + a quinol [RHEA:79831]
  a ubiquinone + succinate = a ubiquinol + fumarate [RHEA:13713]
Step 1 of 1: succinate dehydrogenase (EC 1.3.5.1). Genes: LOC111154638 (A0A2Y9K8Q7)
  a quinone + succinate = fumarate + a quinol [RHEA:40523]
  (S)-malate + a quinone = enol-oxaloacetate + a quinol [RHEA:79831]
  (R)-malate + a quinone = enol-oxaloacetate + a quinol [RHEA:79827]
Step 1 of 1: succinate dehydrogenase (EC 1.3.5.1). Genes: LOC111153400 (A0A2Y9K4J9)
  a quinone + succinate = fumarate + a quinol [RHEA:40523]
  (S)-malate + a quinone = enol-oxaloacetate + a quinol [RHEA:79831]
  (R)-malate + a quinone = enol-oxaloacetate + a quinol [RHEA:79827]
  a ubiquinone + succinate = a ubiquinol + fumarate [RHEA:13713]

Sub-pathway: (S)-malate from fumarate
Step 1 of 1: fumarate hydratase (EC 4.2.1.2). Genes: LOC111150761 (A0A2Y9JSN3)
  (S)-malate = fumarate + H2O [RHEA:12460]

Pathway: tricarboxylic acid cycle (carbohydrate metabolism) in Enhydra lutris kenyoni.
